One subsystem of AGORA2 Eubacterium limosum ERR2221373, a genome-scale metabolic model of Eubacterium limosum ERR2221373, version 2.01: 20 reactions and 14 genes.

1. 4-amino-4-deoxychorismate synthase, EC 2.6.1.85
   chorismate + L-glutamine -> 4-amino-4-deoxychorismate + L-glutamate  (cytosol)
   Genes: ERR2221373.contigs.RAST.CDS.1682 or ERR2221373.contigs.RAST.CDS.1526 or ERR2221373.contigs.RAST.CDS.1683

2. 4-aminobenzoate synthase, EC 4.1.3.38
   4-amino-4-deoxychorismate -> 4-Aminobenzoate + H+ + Pyruvate  (cytosol)
   Genes: ERR2221373.contigs.RAST.CDS.1684

3. dihydropteroate synthase, EC 2.5.1.15
   2-Amino-4-hydroxy-6-hydroxymethyl-7,8-dihydropteridine + 4-Aminobenzoate -> Dihydropteroate + H2O  (cytosol)
   Genes: ERR2221373.contigs.RAST.CDS.2329

4. dihydrofolate synthase, EC 6.3.2.12
   ATP + Dihydropteroate + L-glutamate -> ADP + 7,8-Dihydrofolate + H+ + phosphate  (cytosol)
   Genes: ERR2221373.contigs.RAST.CDS.3015 and ERR2221373.contigs.RAST.CDS.3015

5. dihydropteroate synthase, EC 2.5.1.15
   2-Amino-4-hydroxy-6-hydroxymethyl-7,8-dihydropteridine diphosphate + 4-Aminobenzoate -> Dihydropteroate + Diphosphate  (cytosol)
   Genes: ERR2221373.contigs.RAST.CDS.2329

6. Folylpolyglutamate Synthetase (10Fthf), EC 6.3.2.17
   10-Formyltetrahydrofolate + ATP + 4 L-glutamate -> 10-formyltetrahydrofolate-[Glu](5) + ADP + 3 H2O + H+ + phosphate  (cytosol)
   Genes: ERR2221373.contigs.RAST.CDS.3015 and ERR2221373.contigs.RAST.CDS.3015

7. TetrahydrofolateL-glutamate gamma-ligase (ADP-forming), EC 6.3.2.17
   ATP + L-glutamate + 5,6,7,8-Tetrahydrofolate -> ADP + H+ + phosphate + Tetrahydrofolyl-[Glu](2)  (cytosol)
   Genes: ERR2221373.contigs.RAST.CDS.3015 and ERR2221373.contigs.RAST.CDS.3015

8. Meso-diaminopimelate D-dehydrogenase, EC 1.4.1.16
   meso-2,6-Diaminoheptanedioate + H2O + NADP+ <-> H+ + L-2-Amino-6-oxopimelate + NADPH + Ammonium  (cytosol)

9. tetrahydrofolate NADP oxidoreductase, reversed, EC 1.5.1.3
   Folate + H+ + 2 NADPH -> 2 NADP+ + 5,6,7,8-Tetrahydrofolate  (cytosol)

10. Formate-Tetrahydrofolate Ligase, EC 6.3.2.17
   ATP + Formate + 5,6,7,8-Tetrahydrofolate -> 10-Formyltetrahydrofolate + ADP + phosphate  (cytosol)
   Genes: ERR2221373.contigs.RAST.CDS.2766

11. Methenyltetrahydrofolate Cyclohydrolase, EC 3.5.4.9
   H2O + 5,10-Methenyltetrahydrofolate <-> 10-Formyltetrahydrofolate + H+  (cytosol)
   Genes: ERR2221373.contigs.RAST.CDS.2766 or (ERR2221373.contigs.RAST.CDS.2768 and ERR2221373.contigs.RAST.CDS.2768)

12. Formiminotetrahydrofolate Cyclodeaminase (Ec 4.3.1.4), EC 3.2.1.18
   5-Formiminotetrahydrofolate + 2 H+ <-> 5,10-Methenyltetrahydrofolate + Ammonium  (cytosol)
   Genes: ERR2221373.contigs.RAST.CDS.2767

13. Methylenetetrahydrofolate Dehydrogenase (NADP), EC 1.5.1.5
   5,10-Methylenetetrahydrofolate + NADP+ <-> 5,10-Methenyltetrahydrofolate + NADPH  (cytosol)
   Genes: ERR2221373.contigs.RAST.CDS.2768 and ERR2221373.contigs.RAST.CDS.2768

14. 5-Formethyltetrahydrofolate Cyclo-Ligase, EC 6.3.3.2
   5-formyltetrahydrofolate(2-) + ATP -> ADP + 5,10-Methenyltetrahydrofolate + phosphate  (cytosol)
   Genes: ERR2221373.contigs.RAST.CDS.3014

15. 2-amino-4-hydroxy-6-hydroxymethyldihydropteridine diphosphokinase, EC 2.7.6.3
   2-Amino-4-hydroxy-6-hydroxymethyl-7,8-dihydropteridine + ATP -> 2-Amino-4-hydroxy-6-hydroxymethyl-7,8-dihydropteridine diphosphate + AMP + H+  (cytosol)
   Genes: ERR2221373.contigs.RAST.CDS.2330

16. methylenetetrahydrofolate reductase NADPH2, EC 1.5.1.20
   5-Methyltetrahydrofolate + NADP+ <-> 2 H+ + 5,10-Methylenetetrahydrofolate + NADPH  (cytosol)
   Genes: ERR2221373.contigs.RAST.CDS.279 or ERR2221373.contigs.RAST.CDS.2770

17. GTP 7, 8-8, 9-Dihydrolase, EC 3.5.4.16
   GTP + H2O -> Formamidopyrimidine nucleoside triphosphate  (cytosol)
   Genes: ERR2221373.contigs.RAST.CDS.2327

18. Formamidopyrimidine Nucleoside Triphosphate 7, 8-8, 9-Dihydrolase, EC 3.5.4.16
   Formamidopyrimidine nucleoside triphosphate + H2O -> 2,5-Diaminopyrimidine nucleoside triphosphate + Formate + H+  (cytosol)
   Genes: ERR2221373.contigs.RAST.CDS.2327

19. GTP 7, 8-8, 9-Dihydrolase, EC 3.5.4.16
   2,5-Diaminopyrimidine nucleoside triphosphate -> 2,5-Diamino-6-(5-triphosphoryl-3,4-trihydroxy-2-oxopentyl)- amino-4-oxopyrimidine  (cytosol)
   Genes: ERR2221373.contigs.RAST.CDS.2327

20. 2-Amino-4-Hydroxy-6- (Erythro-1, 2, 3-Trihydroxypropyl) Dihydropteridine Triphosphate 7, 8-8, 9-Dihydrolase, EC 3.5.4.16
   7,8-dihydroneopterin 3-triphosphate(4-) + H2O -> 2,5-Diamino-6-(5-triphosphoryl-3,4-trihydroxy-2-oxopentyl)- amino-4-oxopyrimidine  (cytosol)
   Genes: ERR2221373.contigs.RAST.CDS.2327

Subsystem: Folate metabolism